# Biosynthesis of various plant secondary metabolites - Streptomyces koelreuteriae
KEGG pathway skg00999
Organism: Streptomyces koelreuteriae (Prokaryotes > Bacteria > Actinomycetota > Streptomyces)
Derived from the reference map by orthology, which does not show that the pathway is active here.
Class: Metabolism > Biosynthesis of other secondary metabolites

Reactions
* L-Methionine => S-Adenosyl-L-methionine. Orthophosphate + Diphosphate + S-Adenosyl-L-methionine <=> ATP + L-Methionine + H2O (R00177, EC 2.5.1.6). Catalysed by S-adenosylmethionine synthetase: metK (KJK29_32040).
* cis-beta-D-Glucosyl-2-hydroxycinnamate => cis-2-Hydroxycinnamate. cis-beta-D-Glucosyl-2-hydroxycinnamate + H2O <=> cis-2-Hydroxycinnamate + D-Glucose (R04998, EC 3.2.1.21). Catalysed by beta-glucosidase: KJK29_07265, KJK29_09235, KJK29_26665, KJK29_32840; beta-glucosidase: KJK29_00265, KJK29_24005, KJK29_25805.
